Organism: Homo sapiens
Evidence: text mining, prediction, high-throughput screens or automatic expansion of pathway diagrams; not curated as such by hand

Text-mined or predicted regulation:
Transcription factors without a cited paper, each regulates transcription of [this gene product]: CEBPA, E2F4, ETS1, FOXP1, SOX2, TFAP2C [PAZAR, DoRothEA confidence D]; CEBPB [ENCODE-proximal]

Target: C18orf32
Identifier: Q8TCD1
Protein name: UPF0729 protein C18orf32